One subsystem of AGORA2 Lachnospira pectinoschiza ERR1022401, a genome-scale metabolic model of Lachnospira pectinoschiza ERR1022401, version 2.01: 16 reactions and 13 genes.
Reactions are grouped by the subsystem they have in other AGORA2 strains.

1. acetaldehyde dehydrogenase (acetylating), EC 1.2.1.10
   Acetaldehyde + CoA + NAD+ <-> Acetyl-CoA + H+ + NADH  (cytoplasm)
   Genes: ERR1022401.contigs.RAST.CDS.2554

2. Acetyl-CoA:carbon-dioxide ligase (ADP-forming), EC 6.4.1.2
   Acetyl-CoA + Carboxybiotin-carboxyl-carrier protein -> Holocarboxylase (biotin covalent bound to Lys residue of apoC) + Malonyl-CoA  (cytoplasm)
   Genes: (ERR1022401.contigs.RAST.CDS.407 or ERR1022401.contigs.RAST.CDS.2063) and ERR1022401.contigs.RAST.CDS.407

3. Pyruvate-flavodoxin oxidoreductase (EC 1.2.7.-), EC 1.2.7.1
   Acetyl-CoA + CO2 + Reduced ferredoxin <-> CoA + Oxidized ferredoxin + H+ + Pyruvate  (cytoplasm)
   Genes: ERR1022401.contigs.RAST.CDS.808

4. D-Lactate Dehydrogenase, EC 1.1.1.28
   D-lactate + NAD+ <-> H+ + NADH + Pyruvate  (cytoplasm)
   Genes: ERR1022401.contigs.RAST.CDS.2761

5. pyruvate formate lyase, EC 2.3.1.54
   CoA + Pyruvate -> Acetyl-CoA + Formate  (cytoplasm)
   Genes: ERR1022401.contigs.RAST.CDS.2441 or ERR1022401.contigs.RAST.CDS.2569

6. phosphotransacetylase, EC 2.3.1.8
   Acetyl-CoA + phosphate <-> Acetyl phosphate + CoA  (cytoplasm)
   Genes: ERR1022401.contigs.RAST.CDS.1046

7. acetate kinase, EC 2.7.2.1
   Acetate + ATP <-> Acetyl phosphate + ADP  (cytoplasm)
   Genes: ERR1022401.contigs.RAST.CDS.1045

8. alcohol dehydrogenase (glycerol), EC 1.1.1.1
   D-Glyceraldehyde + H+ + NADH <-> Glycerol + NAD+  (cytoplasm)
   Genes: ERR1022401.contigs.RAST.CDS.2554

9. Hydroxyacylglutathione Hydrolase, EC 3.1.2.6
   H2O + (R)-S-lactoylglutathionate(1-) -> Reduced glutathione + H+ + D-lactate  (cytoplasm)
   Genes: ERR1022401.contigs.RAST.CDS.2042

10. D-Lactate dehydrogenase irreversible, EC 1.1.2.4, 1.1.2.5
   2 Ferricytochrome c + D-lactate -> 2 Ferrocytochrome C + 2 H+ + Pyruvate  (cytoplasm)
   Genes: ERR1022401.contigs.RAST.CDS.2761

11. D-lactate dehydrogenase, EC 1.1.2.4
   D-lactate + Ubiquinone-8 -> Pyruvate + Ubiquinol-8  (cytoplasm)
   Genes: ERR1022401.contigs.RAST.CDS.2761

12. L-Lactate dehydrogenase, irreversible
   2 Ferricytochrome c + L-lactate -> 2 Ferrocytochrome C + 2 H+ + Pyruvate  (cytoplasm)
   Genes: ERR1022401.contigs.RAST.CDS.2632

13. L-Lactate dehydrogenase (ubiquinone), EC 1.1.2.3
   L-lactate + Ubiquinone-8 -> Pyruvate + Ubiquinol-8  (cytoplasm)
   Genes: ERR1022401.contigs.RAST.CDS.2632

14. L-Lactate dehydrogenase (menaquinone), EC 1.1.2.3
   L-lactate + Menaquinone 8 -> Menaquinol 8 + Pyruvate  (cytoplasm)
   Genes: ERR1022401.contigs.RAST.CDS.2632

15. Malic Enzyme (NADP), EC 1.1.1.40
   L-malate + NADP+ -> CO2 + NADPH + Pyruvate  (cytoplasm)
   Genes: ERR1022401.contigs.RAST.CDS.1688

16. Methylglyoxal Synthase, EC 4.2.3.3
   Dihydroxyacetone phosphate -> methylglyoxal + phosphate  (cytoplasm)
   Genes: ERR1022401.contigs.RAST.CDS.974

Subsystem: Pyruvate metabolism